Homologous recombination - Tunturiibacter psychrotolerans
KEGG pathway tpsc03440
Organism: Tunturiibacter psychrotolerans (Prokaryotes > Bacteria > Acidobacteriota > Tunturiibacter)
The steps and any description are KEGG's general ones. This genome's genes are matched to them by orthology.
Only part of this genome's gene assignments is listed here.
Class: Genetic Information Processing > Replication and repair

Homologous recombination (HR) is essential for the accurate repair of DNA double-strand breaks (DSBs), potentially lethal lesions. HR takes place in the late S-G2 phase of the cell cycle and involves the generation of a single-stranded region of DNA, followed by strand invasion, formation of a Holliday junction, DNA synthesis using the intact strand as a template, branch migration and resolution. It is investigated that RecA/Rad51 family proteins play a central role. The breast cancer susceptibility protein Brca2 and the RecQ helicase BLM (Bloom syndrome mutated) are tumor suppressors that maintain genome integrity, at least in part, through HR.

Genes
* pnp (RBB77_12970): polyribonucleotide nucleotidyltransferase [K00962; EC 2.7.7.8]
* ruvC (RBB77_16235): crossover junction endodeoxyribonuclease RuvC [K01159; EC 3.1.21.10]
* dnaB (RBB77_03100): replicative DNA helicase [K02314; EC 5.6.2.3]
* dnaG (RBB77_03630): DNA primase [K02316; EC 2.7.7.101]
* dnaE (RBB77_13725): DNA polymerase III subunit alpha [K02337; EC 2.7.7.7]
* dnaN (RBB77_02745): DNA polymerase III subunit beta [K02338; EC 2.7.7.7]
* holA (RBB77_08500): DNA polymerase III subunit delta [K02340; EC 2.7.7.7]
* dnaX (RBB77_11970): DNA polymerase III subunit gamma/tau [K02343; EC 2.7.7.7]
* ruvB (RBB77_03550): holliday junction DNA helicase RuvB [K03551; EC 5.6.2.4]
* recA (RBB77_07905): recombination protein RecA [K03553]
* RBB77_05585: regulatory protein RecX [K03565]
* recO (RBB77_19840): DNA repair protein RecO (recombination protein O) [K03584]
* recN (RBB77_13650): DNA repair protein RecN (Recombination protein N) [K03631]
* priA (RBB77_19705): primosomal protein N' (replication factor Y) (superfamily II helicase) [K04066; EC 5.6.2.4]
* recJ (RBB77_13925): single-stranded-DNA-specific exonuclease [K07462; EC 3.1.-.-]
